Pathway: Ascorbate and aldarate metabolism - Danaus plexippus (monarch butterfly)
KEGG pathway dpl00053
Organism: Danaus plexippus (monarch butterfly) (Eukaryotes > Animals > Insects > Lepidoptera)
Derived from the reference map by orthology, which does not show that the pathway is active here.
Class: Metabolism > Carbohydrate metabolism

Ascorbate biosynthesis, animals, glucose-1P => ascorbate (module M00129, partly present)
(1) D-Glucose 1-phosphate => UDP-glucose. UTP + D-Glucose 1-phosphate <=> Diphosphate + UDP-glucose (R00289, EC 2.7.7.9). Catalysed by UTP--glucose-1-phosphate uridylyltransferase: KGM_215218, KGM_215219.
(2) UDP-glucose => UDP-glucuronate. UDP-glucose + H2O + 2 NAD+ <=> UDP-glucuronate + 2 NADH + 2 H+ (R00286, EC 1.1.1.22). Catalysed by UDPglucose 6-dehydrogenase: KGM_215011.
(3) UDP-glucuronate <=> beta-D-Glucuronoside. UDP-glucuronate + ROH <=> UDP + beta-D-Glucuronoside (R01383, EC 2.4.1.17). Catalysed by glucuronosyltransferase: KGM_200186, KGM_204212, KGM_204213, KGM_205682, KGM_205683, KGM_205722, KGM_205723, KGM_206437, KGM_206438, KGM_206678, KGM_206679, KGM_206680, KGM_207651, KGM_207652, KGM_209527, KGM_209528, KGM_209539, KGM_209772, KGM_209773, KGM_211312, KGM_211314, KGM_211510, KGM_211512, KGM_211520B, KGM_214629, KGM_214684, KGM_214685, KGM_214686A, KGM_214686B.
(4) beta-D-Glucuronoside => D-Glucuronate. H2O + beta-D-Glucuronoside <=> D-Glucuronate + Alcohol (R01478, EC 3.2.1.31). Catalysed by beta-glucuronidase: KGM_207810B.
(5) D-Glucuronate <=> L-Gulonate. L-Gulonate + NADP+ <=> D-Glucuronate + NADPH + H+ (R01481, EC 1.1.1.2). Catalysed by alcohol dehydrogenase (NADP+): KGM_204194, KGM_214630.
(6) L-Gulonate <=> L-Gulono-1,4-lactone. L-Gulono-1,4-lactone + H2O <=> L-Gulonate (R02933, EC 3.1.1.17). Catalysed by gluconolactonase: KGM_204686, KGM_209986.
(7) L-Gulono-1,4-lactone => Ascorbate. Reaction R03184 then R00647 or R10053. No gene is listed for this step.

Further reactions
  myo-Inositol => D-Glucuronate. myo-Inositol + Oxygen <=> D-Glucuronate + H2O (R01184, EC 1.13.99.1). Catalysed by inositol oxygenase: KGM_206864, KGM_207078.
  UDP-glucuronate => D-Glucuronate. UDP-glucuronate + H2O <=> UDP + D-Glucuronate (R08615, EC 2.4.1.17). Catalysed by glucuronosyltransferase: KGM_200186, KGM_204212, KGM_204213, KGM_205682, KGM_205683, KGM_205722, KGM_205723, KGM_206437, KGM_206438, KGM_206678, KGM_206679, KGM_206680, KGM_207651, KGM_207652, KGM_209527, KGM_209528, KGM_209539, KGM_209772, KGM_209773, KGM_211312, KGM_211314, KGM_211510, KGM_211512, KGM_211520B, KGM_214629, KGM_214684, KGM_214685, KGM_214686A, KGM_214686B.
  D-Glucuronolactone <=> D-Glucarate. D-Glucuronolactone + NAD+ + 2 H2O <=> D-Glucarate + NADH + H+ (R02957, EC 1.2.1.3). Catalysed by aldehyde dehydrogenase (NAD+): KGM_201994A, KGM_201994B, KGM_208887, KGM_215931B; aldehyde dehydrogenase family 7 member A1: KGM_212105.
  2,5-Dioxopentanoate <=> 2-Oxoglutarate. 2,5-Dioxopentanoate + NADP+ + H2O <=> 2-Oxoglutarate + NADPH + H+ (R00264, EC 1.2.1.3). Catalysed by aldehyde dehydrogenase (NAD+): KGM_201994A, KGM_201994B, KGM_208887, KGM_215931B.
